N-acetylmuramate degradation in Thermosediminibacter oceani DSM 16646

Class: Amino-sugar metabolism. Proteins placed by automatic annotation (unreviewed entries).

Member: N-acetylmuramic acid 6-phosphate etherase (EC 4.2.1.126). Genes: murQ (Toce_0344, D9S0W1)
  N-acetyl-D-muramate 6-phosphate + H2O = N-acetyl-D-glucosamine 6-phosphate + (R)-lactate [RHEA:26410]
